Nitrogen metabolism in Desulfovibrio brasiliensis JCM 12178
Subsystem of EMBL GEMs Desulfovibrio brasiliensis JCM 12178, a genome-scale metabolic model of Desulfovibrio brasiliensis JCM 12178. It holds 3 reactions and 2 genes.
The model file names no subsystems; reactions are grouped by the subsystem or pathway that their identifiers have in BiGG, VMH, KEGG or MetaCyc, so a group may be only a fragment of its pathway.

reaction | equation | compartment | EC | gene rule | PMID
H2CO3D: Carboxylic acid dissociation | CO2 + H2O <=> Carbonic acid | cytosol | - | WP_054648528.1 | -
N2OR: Nitrous oxide reductase (nadh) | H+ + Nitrous oxide + NADH => H2O + NAD+ + Nitrogen | cytosol | 1.7.99.6 | WP_054651573.1 | -
NTRIR3pp: Nitrite Reductase (Ubiquinole-8, periplasm) | 3 Ubiquinol-8 [cytosol] + 2 H+ [periplasm] + Nitrite [periplasm] => 3 Ubiquinone-8 [cytosol] + 2 H2O [periplasm] + Ammonium [periplasm] | several | - | - | -

Genes: WP_054648528.1, WP_054651573.1